Organism: Pelistega suis. Proteins placed by automatic annotation (unreviewed entries).

Sub-pathway: pyridoxal 5'-phosphate from pyridoxine 5'-phosphate
Step 1 of 1: pyridoxal 5'-phosphate synthase (EC 1.4.3.5). Genes: pdxH (HKX39_02175, A0A849P1V1)
  pyridoxine 5'-phosphate + O2 = pyridoxal 5'-phosphate + H2O2 [RHEA:15149]
  pyridoxamine 5'-phosphate + O2 + H2O = pyridoxal 5'-phosphate + H2O2 + NH4(+) [RHEA:15817]

Pathway: pyridoxal 5'-phosphate salvage (cofactor metabolism) in Pelistega suis.
